UMP biosynthesis via de novo pathway in Kocuria palustris PEL

Class: Pyrimidine metabolism. Proteins placed by automatic annotation (unreviewed entries).

Sub-pathway: (S)-dihydroorotate from bicarbonate
Step 1 of 3: carbamoyl-phosphate synthase (glutamine-hydrolyzing) (EC 6.3.5.5); glutaminase (EC 3.5.1.2). Genes: carA (C884_00125, M2YHF0)
  hydrogencarbonate + L-glutamine + 2 ATP + H2O = carbamoyl phosphate + L-glutamate + 2 ADP + phosphate + 2 H(+) [RHEA:18633]
  L-glutamine + H2O = L-glutamate + NH4(+) [RHEA:15889]
Step 1 of 3: carbamoyl-phosphate synthase (glutamine-hydrolyzing) (EC 6.3.5.5); carbamoyl-phosphate synthase (ammonia) (EC 6.3.4.16). Genes: carB (C884_00124, M2YHE1)
  hydrogencarbonate + L-glutamine + 2 ATP + H2O = carbamoyl phosphate + L-glutamate + 2 ADP + phosphate + 2 H(+) [RHEA:18633]
  hydrogencarbonate + NH4(+) + 2 ATP = carbamoyl phosphate + 2 ADP + phosphate + 2 H(+) [RHEA:18029]
Step 2 of 3: aspartate carbamoyltransferase (EC 2.1.3.2). Genes: pyrB (C884_00128, M2XZ13)
  carbamoyl phosphate + L-aspartate = N-carbamoyl-L-aspartate + phosphate + H(+) [RHEA:20013]
Step 3 of 3: dihydroorotase (EC 3.5.2.3). Genes: pyrC (C884_00127, M2WH84)
  (S)-dihydroorotate + H2O = N-carbamoyl-L-aspartate + H(+) [RHEA:24296]

Sub-pathway: orotate from (S)-dihydroorotate (quinone route)
Step 1 of 1: dihydroorotate dehydrogenase (quinone) (EC 1.3.5.2). Genes: pyrD (C884_00087, M2WH48)
  (S)-dihydroorotate + a quinone = orotate + a quinol [RHEA:30187]

Sub-pathway: UMP from orotate
Step 1 of 2: orotate phosphoribosyltransferase (EC 2.4.2.10). Genes: pyrE (C884_02127, M2XWM0)
  orotidine 5'-phosphate + diphosphate = orotate + 5-phospho-alpha-D-ribose 1-diphosphate [RHEA:10380]
Step 2 of 2: orotidine-5'-phosphate decarboxylase (EC 4.1.1.23). Genes: pyrF (C884_00123, M2XZ10)
  orotidine 5'-phosphate + H(+) = UMP + CO2 [RHEA:11596]
